RNA processing > ribonuclease activities > RNA-dependent RNase P complex > component RPP21
Glycine max, MapMan bin assignment (PLAZA 5.0)

Identifier: 16.6.3.7
Parent bin: RNA processing > ribonuclease activities > RNA-dependent RNase P complex

Genes assigned to this bin (2):
- LOC100775737 (RNase P Rpr2/Rpp21 subunit domain-containing protein)
- LOC100804901 (uncharacterized LOC100804901)
